Pathway: C-type lectin receptor signaling pathway - Microcebus murinus (gray mouse lemur)
KEGG pathway mmur04625
Organism: Microcebus murinus (gray mouse lemur) (Eukaryotes > Animals > Mammals > Primates)
Genes are placed on KEGG's reference pathway by orthology. The organism may not use every step.
Class: Organismal Systems > Immune system

C-type lectin receptors (CLRs) are a large superfamily of proteins characterized by the presence of one or more C-type lectin-like domains (CTLDs). CLRs function as pattern-recognition receptors (PRRs) for pathogen-derived ligands in dendric cells, macrophages, neutrophils, etc., such as Dectin-1 and Dectin-2 for recognition of fungi-derived B-glucan and high mannose-type carbohydrates. Upon ligand binding, CLRs stimulate intracellular signaling cascades that induce the production of inflammatory cytokines and chemokines, consequently triggering innate and adaptive immunity to pathogens.

Interactions and regulation (reference wiring, genes placed by orthology)
* RELA binds RELB.
* The complex of RELA + RELB induces expression of IL12A/IL12B and IL1B.
* 1,3-beta-D-Glucan activates CLEC7A.
* CLEC7A binds SYK and LSP1.
* LSP1 indirectly activates HRAS group (HRAS, KRAS, NRAS, MRAS, RRAS, RRAS2) by phosphorylation.
* HRAS group activates RAF1.
* RAF1 activates RELA by phosphorylation.
* SYK activates PLCG2.
* SYK binds PTPN11.
* SYK indirectly activates MAP3K14 by phosphorylation.
* PLCG2 activates D-myo-Inositol 1,4,5-trisphosphate and Diacylglycerol.
* D-myo-Inositol 1,4,5-trisphosphate activates ITPR1/ITPR2/ITPR3.
* MAP3K14 activates CHUK/105867131 [IKBKA] by phosphorylation.
* CHUK/105867131 [IKBKA] activates NFKB2 by phosphorylation.
* Calcium cation activates CALM2 group (CALM2, CALM1, CALM3, CALML6, CALML4, 105870055 [CALM], 105858210 [CALM]).
* CALM2 group activates PPP3CB group (PPP3CB, PPP3CA, PPP3CC, PPP3R1, PPP3R2).
* PPP3CB group activates NFATC1 group (NFATC1, NFATC2, NFATC3, NFATC4) by dephosphorylation.
* The complex of NLRP3 + 105871038 [PYCARD] activates CASP1.
* RELB binds NFKB2.
* NFATC1 group induces expression of IL2, IL10, EGR2/EGR3 and PTGS2.
* D-Mannose activates CLEC6A.
* CLEC6A binds FCER1G.
* FCER1G binds SYK.
* SYK activates CARD9.
* CARD9 binds BCL10.
* BCL10 binds MALT1.
* D-Mannose activates 105885453 [CLEC4L_M]/105885647 [CLEC4L_M].
* 105885453 [CLEC4L_M]/105885647 [CLEC4L_M] binds LSP1.
* LSP1 binds ARHGEF12.
* LSP1 indirectly activates SRC.
* ARHGEF12 activates HRAS group and RHOA/105881031 [RHOA].
* RHOA/105881031 [RHOA] indirectly activates PAK1.
* PAK1 activates RAF1 by phosphorylation.
* RAF1 binds KSR1/105860248 [KSR1] and PLK3.
* RELA binds NFKB1.
* SRC activates RAF1 by phosphorylation.
* CBLB inhibits CLEC7A, SYK and CLEC6A by ubiquitination.
* PRKCD activates MAPK6/MAPK1/MAPK3.
* PRKCD activates CARD9 by phosphorylation.
* MAPK6/MAPK1/MAPK3 indirectly activates Hydrogen peroxide/Hydroxyl radical.
* Hydrogen peroxide/Hydroxyl radical activates NLRP3.
* NLRP3 binds 105871038 [PYCARD].
* The complex of CARD9 + BCL10 + MALT1 activates the complex of IKBKG + CHUK/IKBKB/105867131 [IKBKA], MAPK13 group (MAPK13, MAPK14, MAPK11, MAPK12), MAPK8/MAPK10/MAPK9 and MAPK6/MAPK1/MAPK3.
* MAPK6/MAPK1/MAPK3 activates JUN by phosphorylation.
* MAPK8/MAPK10/MAPK9 activates JUN by phosphorylation.
* MAPK13 group activates JUN by phosphorylation.
* The complex of IKBKG + CHUK/IKBKB/105867131 [IKBKA] phosphorylates NFKBIA.
* NFKBIA dissociates from the complex of NFKB1 + RELA.
* The complex of CARD9 + BCL10 + MALT1 activates CASP8, the complex of IKBKG + CHUK/IKBKB/105867131 [IKBKA], MAPK13 group, MAPK8/MAPK10/MAPK9 and MAPK6/MAPK1/MAPK3.
* CASP8 binds 105871038 [PYCARD].
* The complex of IKBKG + CHUK/IKBKB/105867131 [IKBKA] phosphorylates NFKBIA.
* NFKBIA dissociates from the complex of NFKB1 + RELA.
* IKBKG binds CHUK/IKBKB/105867131 [IKBKA].
* JUN induces expression of IL12A/IL12B.
* The complex of NFKB1 + RELA induces expression of IL1B, TNF, IL6, IL12A/IL12B, IL10 and IL23A.
* L-Fucose activates 105885453 [CLEC4L_M]/105885647 [CLEC4L_M].
* LSP1 binds IKBKE and CYLD.
* IKBKE activates STAT1 by phosphorylation.
* IKBKE inhibits CYLD by phosphorylation.
* CYLD inhibits BCL3.
* MAPKAPK2 activates LSP1 by phosphorylation.
* The complex of NFKB1 + RELA induces expression of IL6, IL10 and IL12A/IL12B.
* IRF9 binds STAT1.
* STAT1 binds STAT2.
* The complex of NFKB1 + RELA induces expression of IL6, IL23A, IL1B and TNF.
* The complex of STAT2 + STAT1 + IRF9 induces expression of IL17D.
* Mycobacterial trehalose dimycolate activates CLEC4E.
* CLEC4E binds FCER1G.
* D-Mannose activates CLEC4E.
* Mycobacterial trehalose dimycolate activates CLEC4D.
* CLEC4D binds FCER1G.
* The complex of CARD9 + BCL10 + MALT1 activates the complex of IKBKG + CHUK/IKBKB/105867131 [IKBKA].
* The complex of CARD9 + BCL10 + MALT1 indirectly activates PIK3CB group (PIK3CB, PIK3CA, PIK3CD, PIK3R1, PIK3R2, PIK3R3).
* PIK3CB group indirectly activates AKT1/AKT2/AKT3.
* AKT1/AKT2/AKT3 activates MDM2 by phosphorylation.
* The complex of IKBKG + CHUK/IKBKB/105867131 [IKBKA] phosphorylates NFKBIA.
* NFKBIA dissociates from the complex of NFKB1 + RELA.
* MDM2 binds IRF1.
* BCL3 binds NFKB1.
* The complex of BCL3 + NFKB1 induces expression of IL10, CCL17 and CCL22.
* The complex of BCL3 + NFKB1 represses expression of IL6, IL12A/IL12B and IL23A.
* The complex of MDM2 + IRF1 represses expression of IL12A/IL12B.
* CLEC4E binds CLEC4D.
* Rhodocytin activates CLEC1B.
* CLEC1B binds SYK.
* FCER1G binds CLEC4D.
* The complex of CARD9 + BCL10 + MALT1 activates the complex of IKBKG + CHUK/IKBKB/105867131 [IKBKA].
* NFKB1 binds RELA.
* The complex of NFKB1 + RELA induces expression of IL6, IL23A, IL12A/IL12B and IL1B.
* NFATC1 group induces expression of IL17D.

Genes
* CLEC7A (105866307): C-type lectin domain family 7 member A isoform X1 [K10074]
* LSP1 (105859829): lymphocyte-specific protein 1 isoform X1 [K14957]
* HRAS (105874032): GTPase HRas [K02833]
* KRAS (105857286): GTPase KRas isoform X1 [K07827]
* NRAS (105878710): GTPase NRas [K07828]
* MRAS (105862669): ras-related protein M-Ras isoform X1 [K07831]
* RRAS (105865643): ras-related protein R-Ras isoform X1 [K07829]
* RRAS2 (105880000): ras-related protein R-Ras2 [K07830]
* RAF1 (105882676): RAF proto-oncogene serine/threonine-protein kinase isoform X1 [K04366; EC 2.7.11.1]
* RELA (105878531): transcription factor p65 isoform X1 [K04735]
* RELB (105869516): LOW QUALITY PROTEIN: transcription factor RelB [K09253]
* IL12A (105881187): interleukin-12 subunit alpha isoform X1 [K05406]
* IL12B (105871571): interleukin-12 subunit beta [K05425]
* IL1B (105859190): interleukin-1 beta [K04519]
* SYK (105876181): tyrosine-protein kinase SYK isoform X1 [K05855; EC 2.7.10.2]
* PTPN11 (105878675): tyrosine-protein phosphatase non-receptor type 11 isoform X1 [K07293; EC 3.1.3.48]
* MAP3K14 (105883589): mitogen-activated protein kinase kinase kinase 14 [K04466; EC 2.7.11.25]
* 105867131: inhibitor of nuclear factor kappa-B kinase subunit alpha [K04467; EC 2.7.11.10]
* CHUK (105873508): LOW QUALITY PROTEIN: inhibitor of nuclear factor kappa-B kinase subunit alpha [K04467; EC 2.7.11.10]
* NFKB2 (105874199): nuclear factor NF-kappa-B p100 subunit isoform X1 [K04469]
* PLCG2 (105859475): 1-phosphatidylinositol 4,5-bisphosphate phosphodiesterase gamma-2 [K05859; EC 3.1.4.11]
* ITPR1 (105869384): LOW QUALITY PROTEIN: inositol 1,4,5-trisphosphate receptor type 1 [K04958]
* ITPR2 (105857276): inositol 1,4,5-trisphosphate receptor type 2 isoform X1 [K04959]
* ITPR3 (105861402): inositol 1,4,5-trisphosphate receptor type 3 [K04960]
* CALM2 (105867016): calmodulin [K02183]
* CALM1 (105876291): calmodulin [K02183]
* CALM3 (105869569): calmodulin [K02183]
* 105870055: calmodulin-like [K02183]
* CALML6 (105877681): LOW QUALITY PROTEIN: calmodulin-like protein 6 [K02183]
* 105858210: calmodulin-alpha-like [K02183]
* CALML4 (105873434): calmodulin-like protein 4 [K02183]
* PPP3CB (105868798): serine/threonine-protein phosphatase 2B catalytic subunit beta isoform isoform X1 [K04348; EC 3.1.3.16]
* PPP3CA (105863295): serine/threonine-protein phosphatase 2B catalytic subunit alpha isoform isoform X1 [K04348; EC 3.1.3.16]
* PPP3CC (105857150): serine/threonine-protein phosphatase 2B catalytic subunit gamma isoform isoform X1 [K04348; EC 3.1.3.16]
* PPP3R1 (105863245): calcineurin subunit B type 1 isoform X1 [K06268]
* PPP3R2 (105873751): calcineurin subunit B type 2 [K06268]
* NFATC1 (105884723): nuclear factor of activated T-cells, cytoplasmic 1 isoform X1 [K04446]
* NFATC2 (105872262): nuclear factor of activated T-cells, cytoplasmic 2 isoform X1 [K17332]
* NFATC3 (105858914): nuclear factor of activated T-cells, cytoplasmic 3 isoform X1 [K17333]
* NFATC4 (105866622): nuclear factor of activated T-cells, cytoplasmic 4 isoform X1 [K17334]
* IL2 (105882081): interleukin-2 [K05429]
* IL10 (105869019): interleukin-10 [K05443]
* EGR2 (105870252): E3 SUMO-protein ligase EGR2 isoform X1 [K12496]
* EGR3 (105857156): early growth response protein 3 isoform X1 [K12497]
* PTGS2 (105855505): prostaglandin G/H synthase 2 isoform X1 [K11987; EC 1.14.99.1]
* PRKCD (105875067): protein kinase C delta type isoform X1 [K06068; EC 2.7.11.13]
* MAPK6 (105870697): mitogen-activated protein kinase 1/3 [K04371; EC 2.7.11.24]
* MAPK1 (105877796): mitogen-activated protein kinase 1 [K04371; EC 2.7.11.24]
* MAPK3 (105871124): mitogen-activated protein kinase 3 [K04371; EC 2.7.11.24]
* NLRP3 (105864247): NACHT, LRR and PYD domains-containing protein 3 isoform X1 [K12800]
* 105871038: apoptosis-associated speck-like protein containing a CARD [K12799]
* CASP1 (105862475): caspase-1 [K01370; EC 3.4.22.36]
* CARD9 (105880789): caspase recruitment domain-containing protein 9 isoform X1 [K12794]
* BCL10 (105861804): B-cell lymphoma/leukemia 10 [K07368]
* MALT1 (105860630): mucosa-associated lymphoid tissue lymphoma translocation protein 1 isoform X1 [K07369; EC 3.4.22.-]
* CASP8 (105856959): caspase-8 [K04398; EC 3.4.22.61]
* IKBKG (105867816): NF-kappa-B essential modulator isoform X1 [K07210]
* IKBKB (105878144): inhibitor of nuclear factor kappa-B kinase subunit beta isoform X1 [K07209; EC 2.7.11.10]
* NFKBIA (105855502): NF-kappa-B inhibitor alpha [K04734]
* NFKB1 (105874819): nuclear factor NF-kappa-B p105 subunit isoform X1 [K02580]
* TNF (105858137): tumor necrosis factor isoform X1 [K03156]
* IL6 (105875882): interleukin-6 [K05405]
* IL23A (105865330): interleukin-23 subunit alpha isoform X1 [K05426]
* MAPK13 (105861389): mitogen-activated protein kinase 13 [K04441; EC 2.7.11.24]
* MAPK14 (105861390): mitogen-activated protein kinase 14 isoform X1 [K04441; EC 2.7.11.24]
* MAPK11 (105885016): mitogen-activated protein kinase 11 isoform X1 [K04441; EC 2.7.11.24]
* MAPK12 (105885017): mitogen-activated protein kinase 12 [K04441; EC 2.7.11.24]
* MAPK8 (105860097): mitogen-activated protein kinase 8 isoform X1 [K04440; EC 2.7.11.24]
* MAPK10 (105874790): mitogen-activated protein kinase 10 isoform X1 [K04440; EC 2.7.11.24]
* MAPK10 (105864291): mitogen-activated protein kinase 8/9/10 (c-Jun N-terminal kinase) [K04440; EC 2.7.11.24]
* MAPK9 (105865754): mitogen-activated protein kinase 9 isoform X1 [K04440; EC 2.7.11.24]
* JUN (105882585): transcription factor AP-1 [K04448]
* CBLB (105878030): E3 ubiquitin-protein ligase CBL-B isoform X1 [K22517; EC 2.3.2.27]
* CLEC6A (105869092): C-type lectin domain family 6 member A isoform X1 [K17514]
* FCER1G (105873550): high affinity immunoglobulin epsilon receptor subunit gamma [K07983]
* 105885453: CD209 antigen-like [K06563]
* 105885647: CD209 antigen-like protein 2 [K06563]
* ARHGEF12 (105875996): rho guanine nucleotide exchange factor 12 isoform X1 [K07532]
* RHOA (105874961): transforming protein RhoA [K04513]
* 105881031: transforming protein RhoA-like isoform X1 [K04513]
* PAK1 (105860338): serine/threonine-protein kinase PAK 1 [K04409; EC 2.7.11.1]
* 105860248: kinase suppressor of Ras 1-like isoform X1 [K14958]
* KSR1 (105880510): kinase suppressor of Ras 1 isoform X1 [K14958]
* PLK3 (105877449): serine/threonine-protein kinase PLK3 [K08862; EC 2.7.11.21]
* SRC (105866030): proto-oncogene tyrosine-protein kinase Src isoform X1 [K05704; EC 2.7.10.2]
* IKBKE (105868963): inhibitor of nuclear factor kappa-B kinase subunit epsilon isoform X1 [K07211; EC 2.7.11.10]
* STAT1 (105877906): signal transducer and activator of transcription 1-alpha/beta [K11220]
* IRF9 (105866586): interferon regulatory factor 9 isoform X2 [K04693]
* STAT2 (105865362): signal transducer and activator of transcription 2 [K11221]
* IL17D (105878805): LOW QUALITY PROTEIN: interleukin-17D [K05492]
* CYLD (105871201): ubiquitin carboxyl-terminal hydrolase CYLD isoform X1 [K08601; EC 3.4.19.12]
* BCL3 (105869503): B-cell lymphoma 3 protein isoform X1 [K09258]
* CCL17 (105863880): C-C motif chemokine 17 [K21083]
* CCL22 (105863879): C-C motif chemokine 22 [K21095]
* MAPKAPK2 (105869016): MAP kinase-activated protein kinase 2 [K04443; EC 2.7.11.1]
* CLEC4E (105869097): LOW QUALITY PROTEIN: C-type lectin domain family 4 member E [K10059]
* PIK3CB (105862660): phosphatidylinositol 4,5-bisphosphate 3-kinase catalytic subunit beta isoform isoform X1 [K00922; EC 2.7.1.153]
* PIK3CA (105855821): phosphatidylinositol 4,5-bisphosphate 3-kinase catalytic subunit alpha isoform isoform X1 [K00922; EC 2.7.1.153]
* PIK3CD (105886063): phosphatidylinositol 4,5-bisphosphate 3-kinase catalytic subunit delta isoform isoform X1 [K00922; EC 2.7.1.153]
* PIK3R1 (105881219): phosphatidylinositol 3-kinase regulatory subunit alpha isoform X1 [K02649]
* PIK3R2 (105855026): phosphatidylinositol 3-kinase regulatory subunit beta [K02649]
* PIK3R3 (105877483): phosphatidylinositol 3-kinase regulatory subunit gamma isoform X1 [K02649]
* AKT1 (105861093): RAC-alpha serine/threonine-protein kinase isoform X1 [K04456; EC 2.7.11.1]
* AKT2 (105876768): RAC-beta serine/threonine-protein kinase isoform X1 [K04456; EC 2.7.11.1]
* AKT3 (105863738): RAC-gamma serine/threonine-protein kinase isoform X1 [K04456; EC 2.7.11.1]
* MDM2 (105884627): LOW QUALITY PROTEIN: E3 ubiquitin-protein ligase Mdm2 [K06643; EC 2.3.2.27]
* IRF1 (105869950): interferon regulatory factor 1 isoform X1 [K09444]
* CLEC4D (105869096): C-type lectin domain family 4 member D isoform X1 [K10058]
* CLEC1B (105857546): C-type lectin domain family 1 member B isoform X1 [K10070]

Compounds on the reference map, across all species
Hydrogen peroxide; Calcium cation; D-Mannose; Diacylglycerol; Prostaglandin E2; 1,3-beta-D-Glucan; L-Fucose; D-myo-Inositol 1,4,5-trisphosphate; Hydroxyl radical; Mycobacterial trehalose dimycolate; Rhodocytin; Mannose-capped lipoarabinomannan

Related pathways
* Th1 and Th2 cell differentiation; Th17 cell differentiation
